Cellular respiration > glycolysis > cytosolic glycolysis > phosphoglycerate kinase
Coffea canephora, MapMan bin assignment (PLAZA 5.0)

Identifier: 2.1.1.5
Parent bin: Cellular respiration > glycolysis > cytosolic glycolysis

Genes assigned to this bin (3):
- Cc05_g16360
- Cc05_g16350
- Cc11_g00340
